Basal transcription factors - Marmota marmota marmota (Alpine marmot)
KEGG pathway mmma03022
Organism: Marmota marmota marmota (Alpine marmot) (Eukaryotes > Animals > Mammals > Rodents)
Genes are placed on KEGG's reference pathway by orthology. The organism may not use every step.
Class: Genetic Information Processing > Transcription

## Genes
Cdk7 (107139285): cyclin-dependent kinase 7 [K02202; EC 2.7.11.22, 2.7.11.23]
Tbpl2 (107138299): TATA box-binding protein-like 2 isoform X1 [K03120]
Tbp (107153083): TATA-box-binding protein [K03120]
Tbpl1 (107155540): TATA box-binding protein-like 1 [K03120]
Gtf2i (107147027): transcription initiation factor TFII-I [K03121]
Gtf2a1l (107137295): transcription initiation factor TFIIA large subunit [K03122]
Gtf2a1 (107149707): transcription initiation factor TFIIA large subunit [K03122]
Gtf2a2 (107138058): transcription initiation factor TFIIA small subunit [K03123]
Gtf2b (107158261): transcription initiation factor TFIIB [K03124]
Taf1 (107155616): transcription initiation factor TFIID subunit 1 [K03125; EC 2.3.1.48, 2.7.11.1]
Taf12 (107142048): transcription initiation factor TFIID subunit 12 [K03126]
125613635: transcription initiation factor TFIID subunit 13-like [K03127]
Taf2 (107142884): transcription initiation factor TFIID subunit 2 [K03128]
Taf4b (107139568): transcription initiation factor TFIID subunit 4B isoform X1 [K03129]
Taf4 (107154107): transcription initiation factor TFIID subunit 4 [K03129]
Taf5 (107149856): transcription initiation factor TFIID subunit 5 [K03130]
Taf5l (107157893): transcription initiation factor TFIID subunit 5 [K03130]
Taf6l (107135932): transcription initiation factor TFIID subunit 6 [K03131]
Taf6 (107147105): transcription initiation factor TFIID subunit 6 [K03131]
Taf7 (107141973): transcription initiation factor TFIID subunit 7 [K03132]
Taf7l (107156222): transcription initiation factor TFIID subunit 7 [K03132]
Taf10 (107135607): transcription initiation factor TFIID subunit 10 [K03134]
Taf11 (107143821): transcription initiation factor TFIID subunit 11 [K03135]
107150751: transcription initiation factor TFIID subunit 11 [K03135]
Gtf2e1 (107143259): transcription initiation factor TFIIE subunit alpha [K03136]
Gtf2e2 (107155359): transcription initiation factor TFIIE subunit beta [K03137]
Gtf2f1 (107157311): transcription initiation factor TFIIF subunit alpha [K03138]
Gtf2f2 (107141058): transcription initiation factor TFIIF subunit beta [K03139; EC 5.6.2.-]
107153319: transcription initiation factor TFIIF subunit beta [K03139; EC 5.6.2.-]
Gtf2h1 (107158166): transcription initiation factor TFIIH subunit 1 [K03141]
Gtf2h2c (107139423): transcription initiation factor TFIIH subunit 2 [K03142]
Gtf2h3 (107156381): transcription initiation factor TFIIH subunit 3 [K03143]
Gtf2h4 (107160463): transcription initiation factor TFIIH subunit 4 [K03144]
Ccnh (107152338): cyclin H [K06634]
Mnat1 (107145849): CDK-activating kinase assembly factor MAT1 [K10842]
Ercc3 (107136788): general transcription and DNA repair factor IIH helicase subunit XPB isoform X1 [K10843; EC 5.6.2.4]
Ercc2 (107151350): general transcription and DNA repair factor IIH helicase subunit XPD isoform X1 [K10844; EC 5.6.2.3]
Gtf2h5 (107153136): TFIIH basal transcription factor complex TTD-A subunit [K10845]
Taf9 (107139429): transcription initiation factor TFIID subunit 9 [K14535]
107147422: transcription initiation factor TFIID subunit 9 [K14535]
Taf8 (107143909): transcription initiation factor TFIID subunit 8 [K14649]
Taf3 (107150227): transcription initiation factor TFIID subunit 3 [K14650]
Taf15 (107150336): transcription initiation factor TFIID subunit 15 [K14651]
